Organism: Streptomyces parvus. Proteins placed by automatic annotation (unreviewed entries).

Member: trehalose-phosphatase (EC 3.1.3.12). Genes: otsB (FY004_30355, A0A5D4IG86)
  alpha,alpha-trehalose 6-phosphate + H2O = alpha,alpha-trehalose + phosphate [RHEA:23420]
Other members. Genes: treZ (FY004_12445, A0A5D4JGH1)

Pathway: trehalose biosynthesis (glycan biosynthesis) in Streptomyces parvus.
